Biosynthesis of various plant secondary metabolites - Avibacterium paragallinarum
KEGG pathway apag00999
Organism: Avibacterium paragallinarum (Prokaryotes > Bacteria > other Gammaproteobacteria > Avibacterium)
Projected from a reference pathway through KEGG orthologs, so not all of it need apply to this organism.
Class: Metabolism > Biosynthesis of other secondary metabolites

## Reactions
  L-Methionine => S-Adenosyl-L-methionine. Orthophosphate + Diphosphate + S-Adenosyl-L-methionine <=> ATP + L-Methionine + H2O (R00177, EC 2.5.1.6). Catalysed by S-adenosylmethionine synthetase: metK (EIA51_09895).
  3-Dehydroshikimate => 3,5-Dehydroshikimate. 3-Dehydroshikimate + NADP+ <=> 3,5-Dehydroshikimate + NADPH + H+ (R12885, EC 1.1.1.25). Catalysed by shikimate dehydrogenase: EIA51_00535.
